A KEGG organism pathway
Organism: Aquipseudomonas alcaligenes (Prokaryotes > Bacteria > other Gammaproteobacteria > Aquipseudomonas)
The steps and any description are KEGG's general ones. This genome's genes are matched to them by orthology.
Only part of this genome's gene assignments is listed here.

[Reactions]
  UDP-glucose <=> UDP-glucuronate. UDP-glucose + H2O + 2 NAD+ <=> UDP-glucuronate + 2 NADH + 2 H+ (R00286, EC 1.1.1.22). Catalysed by UDPglucose 6-dehydrogenase: A0T30_15140.
  D-Xylulose <=> D-Xylulose 5-phosphate. ATP + D-Xylulose <=> ADP + D-Xylulose 5-phosphate (R01639, EC 2.7.1.17). Catalysed by xylulokinase: A0T30_19575.
  D-Glucose 1-phosphate => UDP-glucose. UTP + D-Glucose 1-phosphate <=> Diphosphate + UDP-glucose (R00289, EC 2.7.7.9). Catalysed by UTP--glucose-1-phosphate uridylyltransferase: A0T30_12325.
  2,5-Dioxopentanoate => 2-Oxoglutarate. 2,5-Dioxopentanoate + NADP+ + H2O <=> 2-Oxoglutarate + NADPH + H+ (R00264, EC 1.2.1.26). Catalysed by 2,5-dioxopentanoate dehydrogenase: A0T30_01525.
  D-Ribulose 5-phosphate <=> D-Xylulose 5-phosphate (R01529, EC 5.1.3.1). Catalysed by ribulose-phosphate 3-epimerase: A0T30_20020.
  D-Ribulose 1-phosphate <=> Glycerone phosphate + Glycolaldehyde (R12696, EC 4.1.2.17). Catalysed by L-fuculose-phosphate aldolase: A0T30_19580.

This pathway is Pentose and glucuronate interconversions - Aquipseudomonas alcaligenes.
KEGG pathway palc00040
Class: Metabolism > Carbohydrate metabolism
